Gut microbiome atlas model msp_0948: Glycerophospholipid metabolism
Organism: unclassified Prevotella (metagenomic species pangenome msp_0948)
7 reactions.
The model file names no subsystems; reactions are grouped by the subsystem or pathway that their identifiers have in BiGG, VMH, KEGG or MetaCyc, so a group may be only a fragment of its pathway.

- NADH + H+ + Glycerone-phosphate => NAD + Glycerol-3-phosphate in the cytosol. sn-Glycerol-3-phosphate:NAD+ 2-oxidoreductase (EC 1.1.1.8, 1.1.1.94, 1.1.1.261), no gene assigned.
- Glycerol-3-phosphate + CDP-diacylglycerol => CMP + Phosphatidylglycerophosphate in the cytosol. CDPdiacylglycerol:sn-glycerol-3-phosphate 3-phosphatidyltransferase (EC 2.7.8.5), no gene assigned.
- H2O + Phosphatidylglycerophosphate => Phosphate + H+ + Phosphatidylglycerol in the cytosol. Phosphatidylglycerophosphate phosphohydrolase (EC 3.1.3.27), no gene assigned.
- 2 Phosphatidylglycerol <=> Glycerol + Cardiolipin in the cytosol. cardiolipin synthase (EC 2.7.8.-), no gene assigned.
- H2O + Glycerophosphocholine => Glycerol-3-phosphate + Choline in the cytosol. sn-Glycero-3-phosphocholine glycerophosphohydrolase (EC 3.1.4.2, 3.1.4.46), no gene assigned.
- H2O + Glycerophosphoethanolamine => Glycerol-3-phosphate + Aminoethanol in the cytosol. sn-Glycero-3-phosphoethanolamine glycerophosphohydrolase (EC 3.1.4.2, 3.1.4.46), no gene assigned.
- H+ + ps_BS => CO2 + Phosphatidylethanolamine in the cytosol. Phsophatidyl-L-serine carboxy-lyase (EC 4.1.1.65), no gene assigned.